Pentose and glucuronate interconversions in Proteus penneri ATCC 35198
Subsystem of AGORA2 Proteus penneri ATCC 35198, a genome-scale metabolic model of Proteus penneri ATCC 35198, version 2.01. It holds 7 reactions and 12 genes.
Reactions are grouped by the subsystem they have in other AGORA2 strains.

- D-ribulose 5-phosphate(2-) ⇌ D-Arabinose 5-phosphate in the cytoplasm. arabinose-5-phosphate isomerase (EC 5.3.1.13), encoded by g.1703.peg.1837 or g.1703.peg.4086.
- 2-Dehydro-3-deoxy-D-gluconate + ATP → 2-Dehydro-3-deoxy-D-gluconate 6-phosphate + ADP + H+ in the cytoplasm. 2-dehydro-3-deoxygluconokinase (EC 2.7.1.178, 2.7.1.45), encoded by g.1703.peg.4153 or g.1703.peg.4641.
- D-ribose ⇌ D-ribulose in the cytoplasm. D ribose aldose ketose isomerase, encoded by g.1703.peg.3625.
- ATP + D-ribulose 5-phosphate(2-) ⇌ ADP + H+ + D-Ribulose 1,5-bisphosphate in the cytoplasm. ATP:D-ribulose-5-phosphate 1-phosphotransferase (EC 2.7.1.19), encoded by g.1703.peg.2220 or g.1703.peg.2123.
- L-Ribulose 5-phosphate ⇌ L-Xylulose 5-phosphate in the cytoplasm. L-ribulose-5-phosphate 3-epimerase, encoded by 471881.3.1370_38.peg.
- H2O + 2 NAD+ + UDPglucose ⇌ 3 H+ + 2 NADH + UDP-D-glucuronate in the cytoplasm. UDPglucoseNAD+ oxidoreductase (EC 1.1.1.22), encoded by g.1703.peg.510.
- aldehydo-D-xylose ⇌ D-xylulose in the cytoplasm. xylose isomerase (EC 5.3.1.5), encoded by g.1703.peg.3278 or g.1703.peg.2540 or g.1703.peg.2892.

Genes: g.1703.peg.1837, g.1703.peg.4086, g.1703.peg.4153, g.1703.peg.4641, g.1703.peg.3625, g.1703.peg.2220, g.1703.peg.2123, 471881.3.1370_38.peg, g.1703.peg.510, g.1703.peg.3278, g.1703.peg.2540, g.1703.peg.2892